Organism: Cyclobacterium lianum. Proteins placed by automatic annotation (unreviewed entries).

Member: 3-hydroxyacyl-CoA dehydrogenase (EC 1.1.1.35). Genes: SAMN04488057_10130 (A0A1M7HRG7)
  a (3S)-3-hydroxyacyl-CoA + NAD(+) = a 3-oxoacyl-CoA + NADH + H(+) [RHEA:22432]

Pathway: fatty acid beta-oxidation (lipid metabolism) in Cyclobacterium lianum.
